1-deoxy-D-xylulose 5-phosphate biosynthesis in Rufibacter immobilis

Class: Metabolic intermediate biosynthesis. Proteins placed by automatic annotation (unreviewed entries).

Sub-pathway: 1-deoxy-D-xylulose 5-phosphate from D-glyceraldehyde 3-phosphate and pyruvate
Step 1 of 1: 1-deoxy-D-xylulose-5-phosphate synthase (EC 2.2.1.7). Genes: dxs (EFA69_01810, A0A3M9N794)
  D-glyceraldehyde 3-phosphate + pyruvate + H(+) = 1-deoxy-D-xylulose 5-phosphate + CO2 [RHEA:12605]
